panAsp_v1 (panAsp-GEM), a genome-scale metabolic model of Aspergillus oryzae: subsystems with one or two reactions

- D-galactose + NAD(+) => D-galactono-1,4-lactone + NADH in the cytoplasm. Galactose 1-dehydrogenase (EC 1.1.1.48), encoded by AO090020000362;AO090020000363 or AO090102000222;AO090102000223;AO090102000225;AO090102000224;AO090102000226.
- D-galactonate <=> 2-dehydro-3-deoxy-D-galactonate + H2O in the cytoplasm. Galatonate dehydratase (EC 4.2.1.6), encoded by AO090001000258;AO090003000276;AO090011000374;AO090003000277.
Subsystem: Galactonic acid/Galactonate metabolism

- 0.095 L-alanine + 0.044 L-arginine + 0.046 L-asparagine + 0.046 L-aspartate + 0.011 L-cysteine + 0.08 L-glutamine + 0.08 L-glutamate + 0.094 glycine + 0.02 L-histidine + 0.045 L-isoleucine + 0.069 L-leucine + 0.057 L-lysine + 0.014 L-methionine + 0.031 L-phenylalanine + 0.047 L-proline + 0.066 L-serine + 0.048 L-threonine + 0.018 L-tryptophan + 0.028 L-tyrosine + 0.064 L-valine => protein in the cytoplasm. Protein formation, no gene assigned.
Subsystem: Protein formation

- 0.256 ATP + 0.196 CTP + 0.286 GTP + 0.262 UTP => ribonucleic acids in the cytoplasm. RNA formation, no gene assigned.
Subsystem: RNA formation

- 0.242 dATP + 0.258 dCTP + 0.258 dGTP + 0.242 dTTP => deoxyribonucleic acids in the cytoplasm. DNA formation, no gene assigned.
Subsystem: DNA formation

- 0.272 palmitoyl-[acp] + 0.0051 hexadecenoyl-[acp] + 0.0304 stearoyl-[acp] + 0.1534 oleoyl-[acp] + 0.6673 octadecatrienoyl-[acp] + 0.0404 octadecatrienoyl-[acp] => acyl-[acp] in the cytoplasm. Acyl-[acp] formation, no gene assigned.
- 0.5856 palmitoyl-[acp] + 0.0144 hexadecenoyl-[acp] + 0.0543 stearoyl-[acp] + 0.4261 oleoyl-[acp] + 1.9754 octadecatrienoyl-[acp] + 0.0744 octadecatrienoyl-[acp] => acyl-[acp] (for phospholipids) in the cytoplasm. Acyl-[acp] formation (for phospholipids), no gene assigned.
Subsystem: Acyl-ACP formation

- acyl-[acp] => free fatty acids + acyl-carrier protein in the cytoplasm. Free fatty acid formation, no gene assigned.
Subsystem: Free fatty acid formation

- 1.51453 1,3-beta-D-glucan + 49 ATP + 0.40759 chitin + 0.02836 deoxyribonucleic acids + 0.01365 free fatty acids + 0.08952 glycerol + 0.00212 glycogen + 0.21333 D-mannitol + 0.00903 phosphatidylamine + 0.03356 phosphatidylcholines + 0.01468 phosphatidylethanolamines + 3.50075 protein + 0.00564 phosphatidylserine + 0.18259 ribonucleic acids + 0.02617 triglycerides => 49 ADP + biomass + 49 phosphate in the cytoplasm. Biomass formation, no gene assigned.
- 1.67553 1,3-beta-D-glucan + 49 ATP + 0.45091 chitin + 0.02833 deoxyribonucleic acids + 0.01163 free fatty acids + 0.00212 glycogen + 0.35514 D-mannitol + 0.00769 phosphatidylamine + 0.02859 phosphatidylcholines + 0.0125 phosphatidylethanolamines + 3.23438 protein for biomass and amylase + 0.00481 phosphatidylserine + 0.16861 ribonucleic acids + 0.0223 triglycerides => 49 ADP + biomass + 49 phosphate in the cytoplasm. Biomass formation CF, no gene assigned. Closed in the default model.
Subsystem: Biomass formation

- 0.078 L-alanine + 0.021 L-arginine + 0.054 L-asparagine + 0.086 L-aspartate + 4 ATP + 0.019 L-cysteine + 0.04 L-glutamine + 0.025 L-glutamate + 0.086 glycine + 0.015 L-histidine + 0.059 L-isoleucine + 0.071 L-leucine + 0.042 L-lysine + 0.019 L-methionine + 0.029 L-phenylalanine + 0.042 L-proline + 0.075 L-serine + 0.082 L-threonine + 0.021 L-tryptophan + 0.073 L-tyrosine + 0.065 L-valine => 4 ADP + alpha-amylase + 4 phosphate in the cytoplasm. Amylase formation, no gene assigned.
Subsystem: Amylase formation

- 0.123 L-alanine + 0.051 L-arginine + 0.065 L-asparagine + 0.076 L-aspartate + 5.412 ATP + 0.018 L-cysteine + 0.094 L-glutamine + 0.089 L-glutamate + 0.124 glycine + 0.025 L-histidine + 0.066 L-isoleucine + 0.094 L-leucine + 0.072 L-lysine + 0.021 L-methionine + 0.041 L-phenylalanine + 0.062 L-proline + 0.092 L-serine + 0.077 L-threonine + 0.025 L-tryptophan + 0.054 L-tyrosine + 0.087 L-valine => 5.412 ADP + 5.412 phosphate + protein for biomass and amylase in the cytoplasm. Protein+Amylase production, no gene assigned.
Subsystem: Protein+Amylase production

- ATP + H2O => ADP + H(+) (energy metabolism) + phosphate in the cytoplasm. Maintenance requirements (non-growth associated), no gene assigned.
Subsystem: Maintenance requirements (non-growth associated)

- sn-glycerol 3-phosphate [cytoplasm] => sn-glycerol 3-phosphate [mitochondrion]. Glycerol phosphate shuttle, no gene assigned.
Subsystem: Glycerol phosphate shuttle

- L-glutamate [cytoplasm] + L-aspartate [mitochondrion] <=> L-aspartate [cytoplasm] + L-glutamate [mitochondrion]. Aspartate shuttle, no gene assigned.
- (S)-malate [cytoplasm] + 2-oxoglutarate [mitochondrion] <=> 2-oxoglutarate [cytoplasm] + (S)-malate [mitochondrion]. Malate shuttle, no gene assigned.
Subsystem: Malate-Aspartate shuttle

- O-acetylcarnitine [cytoplasm] + carnitine [mitochondrion] => carnitine [cytoplasm] + O-acetylcarnitine [mitochondrion]. Carnitine carrier, encoded by AO090103000383.
Subsystem: Carnitine shuttle

- pyruvate + thiamin diphosphate => CO2 + 2-(alpha-Hydroxyethyl)thiamine diphosphate in the cytoplasm. pyruvate:thiamin diphosphate acetaldehydetransferase (decarboxylating) (EC 1.2.4.1, 2.2.1.6, 4.1.1.1), encoded by cluster_6221. Added from OtherAsp via addRxnsAndMets()
- NAD(+) + Enzyme N6-(dihydrolipoyl)lysine <=> hydrogen + NADH + Enzyme N6-(lipoyl)lysine in the mitochondrion. enzyme N6-(dihydrolipoyl)lysine:NAD+ oxidoreductase (EC 1.8.1.4), encoded by cluster_8393. Added from OtherAsp via addRxnsAndMets()
Subsystem: Citrate cycle (TCA cycle)

- CO2 + (S)-2-Acetolactate <=> 2 pyruvate in the cytoplasm. pyruvate:pyruvate acetaldehydetransferase (decarboxylating); (EC 2.2.1.6), encoded by cluster_6221. Added from OtherAsp via addRxnsAndMets()
Subsystem: C5-Branched dibasic acid metabolism

- UDP-glucose <=> UDP-D-galactose in the cytoplasm. UDP-glucose 4-epimerase; (EC 5.1.3.2), encoded by cluster_10507. Added from OtherAsp via addRxnsAndMets()
Subsystem: Amino sugar and nucleotide sugar metabolism

- UDP-glucose <=> UDP-D-galactose in the cytoplasm. UDP-glucose 4-epimerase; (EC 5.1.3.2), encoded by cluster_10507. Added from OtherAsp via addRxnsAndMets()
Subsystem: O-Antigen nucleotide sugar biosynthesis

- 2-oxoglutarate + L-phenylalanine <=> L-glutamate + keto-phenylpyruvate in the cytoplasm. L-Phenylalanine:2-oxoglutarate aminotransferase (EC 2.6.1.1, 2.6.1.5, 2.6.1.57, 2.6.1.9), encoded by cluster_10848 or cluster_7441 or cluster_9403. Added from OtherAsp via addRxnsAndMets()
- 2-oxoglutarate + L-tyrosine <=> 3-(4-hydroxyphenyl)pyruvate + L-glutamate in the cytoplasm. L-tyrosine:2-oxoglutarate aminotransferase (EC 2.6.1.1, 2.6.1.5, 2.6.1.57, 2.6.1.9), encoded by cluster_10848 or cluster_7441 or cluster_9403. Added from OtherAsp via addRxnsAndMets()
Subsystem: Phenylalanine, tyrosine and tryptophan biosynthesis

- 2-oxoglutarate + L-tyrosine <=> 3-(4-hydroxyphenyl)pyruvate + L-glutamate in the cytoplasm. L-tyrosine:2-oxoglutarate aminotransferase (EC 2.6.1.1, 2.6.1.5, 2.6.1.57, 2.6.1.9), encoded by cluster_10848 or cluster_7441 or cluster_9403. Added from OtherAsp via addRxnsAndMets()
Subsystem: Novobiocin biosynthesis

- H(+) (energy metabolism) + NADH + oxygen + Salicylate <=> CO2 + H2O + NAD(+) + Catechol in the cytoplasm. salicylate,NADH:oxygen oxidoreductase (1-hydroxylating, decarboxylating) (EC 1.14.13.1), encoded by cluster_4069. Added from OtherAsp via addRxnsAndMets()
Subsystem: Dioxin degradation

- H(+) (energy metabolism) + NADH + oxygen + Salicylate <=> CO2 + H2O + NAD(+) + Catechol in the cytoplasm. salicylate,NADH:oxygen oxidoreductase (1-hydroxylating, decarboxylating) (EC 1.14.13.1), encoded by cluster_4069. Added from OtherAsp via addRxnsAndMets()
- H(+) (energy metabolism) + NADH + oxygen + 1-Hydroxy-2-naphthoate <=> CO2 + H2O + NAD(+) + Naphthalene-1,2-diol in the cytoplasm. 1-hydroxy-2-naphthoate,NADH:oxygen oxidoreductase (2-hydroxylating, decarboxylating) (EC 1.14.13.1, 1.14.13.135), encoded by cluster_4069. Added from OtherAsp via addRxnsAndMets()
Subsystem: Polycyclic aromatic hydrocarbon degradation

- ATP + choline <=> ADP + choline phosphate in the cytoplasm. ATP:choline phosphotransferase (EC 2.7.1.32), encoded by cluster_8461. Added from OtherAsp via addRxnsAndMets()
Subsystem: Teichoic acid biosynthesis

- oxygen + Benzoate + [Reduced NADPH---hemoprotein reductase] <=> 4-hydroxybenzoate + H2O + [Oxidized NADPH---hemoprotein reductase] in the cytoplasm. benzoate,[reduced NADPH---hemoprotein reductase]:oxygen oxidoreductase (4-hydroxylating) (EC 1.14.14.92), encoded by cluster_7559 or cluster_7867 or cluster_8213. Added from OtherAsp via addRxnsAndMets()
Subsystem: Benzoate degradation

- NAD(+) + Testosterone <=> H(+) (energy metabolism) + NADH + Androstenedione in the cytoplasm. testosterone:NAD+ 17-oxidoreductase (EC 1.1.1.51, 1.1.1.239), encoded by cluster_14476. Added from OtherAsp via addRxnsAndMets()
- 9alpha-Hydroxyandrosta-1,4-diene-3,17-dione <=> 3-Hydroxy-9,10-secoandrosta-1,3,5(10)-triene-9,17-dione in the cytoplasm. OtherAsp_R09885, no gene assigned. Added from OtherAsp via addRxnsAndMets()
Subsystem: Steroid degradation

- stearoyl-CoA + 2 H(+) (energy metabolism) + oxygen + 2 Ferrocytochrome b5 => oleoyl-CoA + 2 H2O + 2 Ferricytochrome b5 in the cytoplasm. steroyl-CoA,hydrogen-donor:oxygen oxidoreductase (EC 1.14.19.1), encoded by cluster_10522. Added from OtherAsp via addRxnsAndMets()
- palmitoyl-CoA + 2 H(+) (energy metabolism) + oxygen + 2 Ferrocytochrome b5 => 2 H2O + 2 Ferricytochrome b5 + Palmitoleoyl-CoA in the cytoplasm. palmitoyl-CoA,ferrocytochrome-b5:oxygen oxidoreductase (9,10-dehydrogenating) (EC 1.14.19.1), encoded by cluster_10522. Added from OtherAsp via addRxnsAndMets()
Subsystem: Biosynthesis of unsaturated fatty acids

- NADP(+) + (S)-lactaldehyde <=> H(+) (energy metabolism) + methylglyoxal + NADPH in the cytoplasm. (S)-lactaldehyde:NADP+ oxidoreductase (EC 1.1.1.283, 1.2.1.49), encoded by cluster_4985 or cluster_7797. Added from OtherAsp via addRxnsAndMets()
- NAD(+) + Enzyme N6-(dihydrolipoyl)lysine <=> hydrogen + NADH + Enzyme N6-(lipoyl)lysine in the mitochondrion. enzyme N6-(dihydrolipoyl)lysine:NAD+ oxidoreductase (EC 1.8.1.4), encoded by cluster_8393. Added from OtherAsp via addRxnsAndMets()
Subsystem: Propanoate metabolism

- H2O + (GlcNAc)1(Ino-P)1 <=> acetate + (GlcN)1(Ino-P)1 in the cytoplasm. OtherAsp_R05917 (EC 3.5.1.89), encoded by cluster_11966. Added from OtherAsp via addRxnsAndMets()
- (GlcN)1(Ino(acyl)-P)1(Man)2(EtN)1(P)1 + Dolichyl phosphate D-mannose (G10617) <=> (GlcN)1(Ino(acyl)-P)1(Man)3(EtN)1(P)1 + Dolichyl phosphate (G10622) in the cytoplasm. OtherAsp_R05922 (EC 2.4.1.-), encoded by cluster_5808. Added from OtherAsp via addRxnsAndMets()
Subsystem: Glycosylphosphatidylinositol (GPI)-anchor biosynthesis

- dihydroceramides + H2O <=> free fatty acids + sphinganine in the cytoplasm. N-acylsphingosine amidohydrolase (EC 3.5.1.23), encoded by cluster_15077 or cluster_4335. Added from OtherAsp via addRxnsAndMets()
- H2O + Sphingomyelin <=> choline + Ceramide 1-phosphate in the extracellular. Sphingomyelin ceramide-phosphohydrolase (EC 3.1.4.41), encoded by cluster_1062. Added from OtherAsp via addRxnsAndMets()
Subsystem: Sphingolipid metabolism

- acetyl-CoA + H(+) (energy metabolism) + 3 malonyl-CoA + NADPH <=> 3 CO2 + 4 coenzyme A + H2O + NADP(+) + 6-Methylsalicylate in the cytoplasm. acyl-CoA:malonyl-CoA C-acyltransferase (decarboxylating, oxoacyl-reducing, thioester-hydrolysing and cyclizing) (EC 2.3.1.165), encoded by cluster_109 or cluster_22. Added from OtherAsp via addRxnsAndMets()
Subsystem: Biosynthesis of enediyne antibiotics

- 3-Hydroxy-3-(4-methylpent-3-en-1-yl)glutaryl-CoA <=> acetate + 7-Methyl-3-oxo-6-octenoyl-CoA in the cytoplasm. 3-hydroxy-3-(4-methylpent-3-en-1-yl)glutaryl-CoA acetate-lyase (7-methyl-3-oxooct-6-enoyl-CoA-forming) (EC 4.1.3.4, 4.1.3.26), encoded by cluster_6433. Added from OtherAsp via addRxnsAndMets()
Subsystem: Geraniol degradation

- oxygen + [Reduced NADPH---hemoprotein reductase] + Methyl farnesoate => H2O + [Oxidized NADPH---hemoprotein reductase] + Juvenile hormone III in the cytoplasm. methyl (2E,6E)-farnesoate,[reduced NADPH---hemoprotein reductase]:oxygen oxidoreductase (EC 1.14.14.127), encoded by cluster_3455. Added from OtherAsp via addRxnsAndMets()
- oxygen + [Reduced NADPH---hemoprotein reductase] + Farnesoic acid => H2O + [Oxidized NADPH---hemoprotein reductase] + Juvenile hormone III acid in the cytoplasm. (2E,6E)-farnesoate,[reduced NADPH---hemoprotein reductase]:oxygen oxidoreductase (EC 1.14.14.128), encoded by cluster_3455. Added from OtherAsp via addRxnsAndMets()
Subsystem: Insect hormone biosynthesis

- GDP-D-mannose + (GlcNAc)2(Man)8(Asn)1 <=> (GlcNAc)2(Man)9(Asn)1 + GDP (G10620) in the cytoplasm. OtherAsp_R08599 (EC 2.4.1.232), encoded by cluster_13103. Added from OtherAsp via addRxnsAndMets()
Subsystem: Various types of N-glycan biosynthesis

- H(+) (energy metabolism) + NADPH + oxygen + 9,10-Epoxystearate => H2O + NADP(+) + 9,10-Epoxy-18-hydroxystearate in the cytoplasm. cis-9,10-epoxystearate,NADPH:oxygen oxidoreductase (18-hydroxylating) (EC 1.14.-.-), encoded by cluster_7009. Added from OtherAsp via addRxnsAndMets()
Subsystem: Cutin, suberine and wax biosynthesis

- H(+) (energy metabolism) + NADPH + oxygen + 3-Geranylgeranylindole <=> H2O + NADP(+) + 10,11-Epoxy-3-geranylgeranylindole in the cytoplasm. 3-geranylgeranylindole,NADPH:oxygen oxidoreductase (10,11-epoxidizing) (EC 1.14.13.-), encoded by cluster_3721. Added from OtherAsp via addRxnsAndMets()
- H(+) (energy metabolism) + NADPH + oxygen + Emindole SB <=> H2O + NADP(+) + 14,15-Epoxyemindole SB in the cytoplasm. emindole-SB,NADPH:oxygen oxidoreductase (14,15-epoxidizing) (EC 1.14.13.-), encoded by cluster_3721. Added from OtherAsp via addRxnsAndMets()
Subsystem: Indole diterpene alkaloid biosynthesis

- 1,6,6-Trimethyl-2,7-dioxabicyclo[3.2.2]nonan-3-one <=> 4,5-Dihydro-5,5-dimethyl-4-(3-oxobutyl)furan-2(3H)-one in the cytoplasm. OtherAsp_R04578, no gene assigned. Added from OtherAsp via addRxnsAndMets()
Subsystem: Monoterpenoid biosynthesis

- Tetrangomycin <=> H2O + Tetrangulol in the cytoplasm. OtherAsp_R06650, no gene assigned. Added from OtherAsp via addRxnsAndMets()
Subsystem: Biosynthesis of type II polyketide products

- oxygen + 4 4-Hydroxylamino-2,6-dinitrotoluene => 4 H2O + 2 2,2',6,6'-Tetranitro-4,4'-azoxytoluene in the cytoplasm. OtherAsp_R08020, no gene assigned. Added from OtherAsp via addRxnsAndMets()
Subsystem: Nitrotoluene degradation

- (4S)-7-Hydroxy-4-isopropenyl-7-methyl-2-oxo-oxepanone => (3S)-3-Isopropenyl-6-oxoheptanoate in the cytoplasm. OtherAsp_R09391 (EC 1.14.13.105), no gene assigned. Added from OtherAsp via addRxnsAndMets()
- (4R)-7-Hydroxy-4-isopropenyl-7-methyl-2-oxo-oxepanone <=> (3R)-3-Isopropenyl-6-oxoheptanoate in the cytoplasm. OtherAsp_R09392 (EC 1.14.13.105), no gene assigned. Added from OtherAsp via addRxnsAndMets()
Subsystem: Limonene degradation

- 1-Carboxybiuret <=> CO2 + Biuret in the cytoplasm. OtherAsp_R12335, no gene assigned. Added from OtherAsp via addRxnsAndMets()
Subsystem: Atrazine degradation

- isopentenyl diphosphate <=> Dimethylallyl diphosphate in the peroxisome. isopentenyl-diphosphate Delta3-Delta2-isomerase (EC 5.3.3.2), encoded by cluster_15703. Added from OtherAsp via addRxnsAndMets()
- trans-Anhydromevalonate phosphate <=> CO2 + Isopentenyl phosphate in the mitochondrion. OtherAsp_R12895_Mitochondrion (EC 4.1.1.-), encoded by cluster_17042. Added from OtherAsp via addRxnsAndMets()
Subsystem: Terpenoid backbone biosynthesis

- Reduced FMN + Dimethylallyl phosphate <=> phosphate + Prenylated FMNH2 in the mitochondrion. dimethylallyl-phosphate:FMNH2 prenyltransferase (EC 2.5.1.129), encoded by cluster_17042. Added from OtherAsp via addRxnsAndMets()
Subsystem: Riboflavin metabolism